A KEGG organism pathway
Organism: Heliorestis convoluta (Prokaryotes > Bacteria > Clostridia > Heliorestis)
The steps and any description are KEGG's general ones. This genome's genes are matched to them by orthology.

Reactions
dTDP-4-oxo-6-deoxy-D-glucose <=> dTDP-4-dehydro-beta-L-rhamnose (R06514, EC 5.1.3.13). Catalysed by dTDP-4-dehydrorhamnose 3,5-epimerase: rfbC (FTV88_2805).
D-Glucose => D-Glucose 6-phosphate. ATP + D-Glucose <=> ADP + D-Glucose 6-phosphate (R00299, EC 2.7.1.2). Catalysed by glucokinase: FTV88_0034.

This pathway is Streptomycin biosynthesis - Heliorestis convoluta.
KEGG pathway hcv00521
Class: Metabolism > Biosynthesis of other secondary metabolites
